IMP biosynthesis via de novo pathway in Paenibacillus beijingensis

Class: Purine metabolism. Proteins placed by automatic annotation (unreviewed entries).

Sub-pathway: IMP from 5-formamido-1-(5-phospho-D-ribosyl)imidazole-4-carboxamide
Step 1 of 1: IMP cyclohydrolase (EC 3.5.4.10); phosphoribosylaminoimidazolecarboxamide formyltransferase (EC 2.1.2.3). Genes: purH (VN24_06830, A0A0D5NRD3)
  IMP + H2O = 5-formamido-1-(5-phospho-D-ribosyl)imidazole-4-carboxamide [RHEA:18445]
  (6R)-10-formyltetrahydrofolate + 5-amino-1-(5-phospho-beta-D-ribosyl)imidazole-4-carboxamide = 5-formamido-1-(5-phospho-D-ribosyl)imidazole-4-carboxamide + (6S)-5,6,7,8-tetrahydrofolate [RHEA:22192]

Sub-pathway: N(1)-(5-phospho-D-ribosyl)glycinamide from 5-phospho-alpha-D-ribose 1-diphosphate
Step 1 of 2: amidophosphoribosyltransferase (EC 2.4.2.14). Genes: purF (VN24_06845, A0A0D5NRN5)
  5-phospho-beta-D-ribosylamine + L-glutamate + diphosphate = 5-phospho-alpha-D-ribose 1-diphosphate + L-glutamine + H2O [RHEA:14905]
Step 2 of 2: phosphoribosylamine--glycine ligase (EC 6.3.4.13). Genes: purD (VN24_06825, A0A0D5NGS9)
  5-phospho-beta-D-ribosylamine + glycine + ATP = N(1)-(5-phospho-beta-D-ribosyl)glycinamide + ADP + phosphate + H(+) [RHEA:17453]

Sub-pathway: N(2)-formyl-N(1)-(5-phospho-D-ribosyl)glycinamide from N(1)-(5-phospho-D-ribosyl)glycinamide (10-formyl THF route)
Step 1 of 1: phosphoribosylglycinamide formyltransferase 1 (EC 2.1.2.2). Genes: purN (VN24_06835, A0A0D5NGF3)
  N(1)-(5-phospho-beta-D-ribosyl)glycinamide + (6R)-10-formyltetrahydrofolate = N(2)-formyl-N(1)-(5-phospho-beta-D-ribosyl)glycinamide + (6S)-5,6,7,8-tetrahydrofolate + H(+) [RHEA:15053]

Sub-pathway: N(2)-formyl-N(1)-(5-phospho-D-ribosyl)glycinamide from N(1)-(5-phospho-D-ribosyl)glycinamide (formate route)
Step 1 of 1: phosphoribosylglycinamide formyltransferase 2 (EC 6.3.1.21). Genes: purT (VN24_24390, A0A0D5NPD6)
  N(1)-(5-phospho-beta-D-ribosyl)glycinamide + formate + ATP = N(2)-formyl-N(1)-(5-phospho-beta-D-ribosyl)glycinamide + ADP + phosphate + H(+) [RHEA:24829]

Sub-pathway: 5-amino-1-(5-phospho-D-ribosyl)imidazole from N(2)-formyl-N(1)-(5-phospho-D-ribosyl)glycinamide
Step 1 of 2: phosphoribosylformylglycinamidine synthase (EC 6.3.5.3). Genes: purS (VN24_06860, A0A0D5NGT4), purL (VN24_06850, A0A0D5NHE9)
  N(2)-formyl-N(1)-(5-phospho-beta-D-ribosyl)glycinamide + L-glutamine + ATP + H2O = 2-formamido-N(1)-(5-O-phospho-beta-D-ribosyl)acetamidine + L-glutamate + ADP + phosphate + H(+) [RHEA:17129]
Step 1 of 2: phosphoribosylformylglycinamidine synthase (EC 6.3.5.3); glutaminase (EC 3.5.1.2). Genes: purQ (VN24_06855, A0A0D5NG35)
  N(2)-formyl-N(1)-(5-phospho-beta-D-ribosyl)glycinamide + L-glutamine + ATP + H2O = 2-formamido-N(1)-(5-O-phospho-beta-D-ribosyl)acetamidine + L-glutamate + ADP + phosphate + H(+) [RHEA:17129]
  L-glutamine + H2O = L-glutamate + NH4(+) [RHEA:15889]
Step 2 of 2: phosphoribosylformylglycinamidine cyclo-ligase (EC 6.3.3.1). Genes: purM (VN24_06840, A0A0D5NH98)
  2-formamido-N(1)-(5-O-phospho-beta-D-ribosyl)acetamidine + ATP = 5-amino-1-(5-phospho-beta-D-ribosyl)imidazole + ADP + phosphate + H(+) [RHEA:23032]

Sub-pathway: 5-amino-1-(5-phospho-D-ribosyl)imidazole-4-carboxylate from 5-amino-1-(5-phospho-D-ribosyl)imidazole (N5-CAIR route)
Step 1 of 2: 5-(carboxyamino)imidazole ribonucleotide synthase (EC 6.3.4.18). Genes: purK (VN24_06880, A0A0D5NQG5)
  5-amino-1-(5-phospho-beta-D-ribosyl)imidazole + hydrogencarbonate + ATP = 5-carboxyamino-1-(5-phospho-D-ribosyl)imidazole + ADP + phosphate + 2 H(+) [RHEA:19317]
Step 2 of 2: 5-(carboxyamino)imidazole ribonucleotide mutase (EC 5.4.99.18). Genes: purE (VN24_06885, A0A0D5NG39)
  5-carboxyamino-1-(5-phospho-D-ribosyl)imidazole + H(+) = 5-amino-1-(5-phospho-D-ribosyl)imidazole-4-carboxylate [RHEA:13193]

Sub-pathway: 5-amino-1-(5-phospho-D-ribosyl)imidazole-4-carboxamide from 5-amino-1-(5-phospho-D-ribosyl)imidazole-4-carboxylate
Step 1 of 2: phosphoribosylaminoimidazolesuccinocarboxamide synthase (EC 6.3.2.6). Genes: purC (VN24_06870, A0A0D5NHA3)
  5-amino-1-(5-phospho-D-ribosyl)imidazole-4-carboxylate + L-aspartate + ATP = (2S)-2-[5-amino-1-(5-phospho-beta-D-ribosyl)imidazole-4-carboxamido]succinate + ADP + phosphate + 2 H(+) [RHEA:22628]
Step 2 of 2: adenylosuccinate lyase (EC 4.3.2.2). Genes: VN24_06875 (A0A0D5NHF4)
  (2S)-2-[5-amino-1-(5-phospho-beta-D-ribosyl)imidazole-4-carboxamido]succinate = 5-amino-1-(5-phospho-beta-D-ribosyl)imidazole-4-carboxamide + fumarate [RHEA:23920]
  N(6)-(1,2-dicarboxyethyl)-AMP = fumarate + AMP [RHEA:16853]

Sub-pathway: formate from 10-formyl-5,6,7,8-tetrahydrofolate
Step 1 of 1: formyltetrahydrofolate deformylase (EC 3.5.1.10). Genes: purU (VN24_02870, A0A0D5NEV6)
  (6R)-10-formyltetrahydrofolate + H2O = (6S)-5,6,7,8-tetrahydrofolate + formate + H(+) [RHEA:19833]
